Pathway: Arginine biosynthesis - Exaiptasia diaphana (Aiptasia)
KEGG pathway epa00220
Organism: Exaiptasia diaphana (Aiptasia) (Eukaryotes > Animals > other Eumetazoa > Cnidarians)
Genes are placed on KEGG's reference pathway by orthology. The organism may not use every step.
Only part of this genome's gene assignments is listed here.
Class: Metabolism > Amino acid metabolism

[Urea cycle (module M00029, complete in this genome)]
Step 1: Ammonia => Carbamoyl phosphate. 2 ATP + Ammonia + CO2 + H2O <=> 2 ADP + Orthophosphate + Carbamoyl phosphate (R00149, EC 6.3.4.16). Catalysed by carbamoyl-phosphate synthase (ammonia): 110246605.
Step 2: Carbamoyl phosphate + L-Ornithine => L-Citrulline. Carbamoyl phosphate + L-Ornithine <=> Orthophosphate + L-Citrulline (R01398, EC 2.1.3.3). Catalysed by ornithine carbamoyltransferase: 110235588.
Step 3: L-Citrulline + L-Aspartate => N-(L-Arginino)succinate. ATP + L-Citrulline + L-Aspartate <=> AMP + Diphosphate + N-(L-Arginino)succinate (R01954, EC 6.3.4.5). Catalysed by argininosuccinate synthase: 110244768.
Step 4: N-(L-Arginino)succinate => L-Arginine + Fumarate. N-(L-Arginino)succinate <=> Fumarate + L-Arginine (R01086, EC 4.3.2.1). Catalysed by argininosuccinate lyase: 110250510.
Step 5: L-Arginine => L-Ornithine + Urea. L-Arginine + H2O <=> L-Ornithine + Urea (R00551, EC 3.5.3.1). Catalysed by arginase: 110240374.

[Further reactions]
* L-Glutamate => N-Acetyl-L-glutamate. Acetyl-CoA + L-Glutamate <=> CoA + N-Acetyl-L-glutamate (R00259, EC 2.3.1.1). Catalysed by N-acetylglutamate synthase: 110246613.
* Ammonia => L-Glutamine. ATP + L-Glutamate + Ammonia <=> ADP + Orthophosphate + L-Glutamine (R00253, EC 6.3.1.2). Catalysed by glutamine synthetase: 110238769.
* L-Glutamate <=> Ammonia. L-Glutamate + NAD+ + H2O <=> 2-Oxoglutarate + Ammonia + NADH + H+ (R00243, EC 1.4.1.3). Catalysed by glutamate dehydrogenase (NAD(P)+): 110232028.
* L-Glutamate <=> Ammonia. L-Glutamate + NADP+ + H2O <=> 2-Oxoglutarate + Ammonia + NADPH + H+ (R00248, EC 1.4.1.3). Catalysed by glutamate dehydrogenase (NAD(P)+): 110232028.
* L-Arginine <=> L-Citrulline. 2 L-Arginine + 4 Oxygen + 3 NADPH + 3 H+ <=> 2 Nitric oxide + 2 L-Citrulline + 3 NADP+ + 4 H2O (R00557, EC 1.14.13.39). Catalysed by nitric-oxide synthase, brain: 110253339.
* Urea <=> Urea-1-carboxylate. ATP + Urea + HCO3- <=> ADP + Orthophosphate + Urea-1-carboxylate (R00774, EC 6.3.4.6). Catalysed by urea/guanidine carboxylase: 110248952.
* 2-Oxoglutarate => L-Glutamate. L-Alanine + 2-Oxoglutarate <=> Pyruvate + L-Glutamate (R00258, EC 2.6.1.2). Catalysed by alanine transaminase: 110240133, 110251531.
* 2-Oxoglutarate => L-Glutamate. L-Aspartate + 2-Oxoglutarate <=> Oxaloacetate + L-Glutamate (R00355, EC 2.6.1.1). Catalysed by aspartate aminotransferase, cytoplasmic: 110238544; aspartate aminotransferase, mitochondrial: 110236006.

[Modules complete in this genome]
* Urea cycle (M00029)
* Arginine biosynthesis, ornithine => arginine (M00844)
